# Cdc5l
Organism: Rattus norvegicus (translated from human by orthology)
Evidence: text mining, prediction, high-throughput screens or automatic expansion of pathway diagrams; not curated as such by hand
Identifier: O08837
Protein name: Cell division cycle 5-like protein

Text-mined or predicted regulation:
- Phosphorylation at Thr396 by Cdk1 [KEA; PMID 17570479]